Sulfur relay system - Devosia sp. H5989
KEGG pathway deq04122
Organism: Devosia sp. H5989 (Prokaryotes > Bacteria > Alphaproteobacteria > Devosia)
The steps and any description are KEGG's general ones. This genome's genes are matched to them by orthology.
Class: Genetic Information Processing > Folding, sorting and degradation

Ubiquitin and ubiquitin-like proteins (Ubls) are signalling messengers that control many cellular functions, such as cell proliferation, apoptosis, and DNA repair. It is suggested that Ub-protein modification evolved from prokaryotic sulfurtransfer systems. Molybdenum cofactor (Moco) and thiamin are sulfur-containing cofactors whose biosynthesis includes a key sulfur transfer step that uses unique sulfur carrier proteins, MoaD and ThiS. Ubiquitin, MoaD, and ThiS are all structurally related proteins whose C-termini are activated through adenylation by homologous E1-like enzymes. s2T biosynthesis may share similar chemistry with Moco and thiamin synthesis. In Saccharomyces cerevisiae, Urm1 and Uba4 function as part of a ubl protein conjugation system, though they have sequence homology to bacterial sulfur-transfer enzymes and the ability to function in sulfur transfer.

Interactions and regulation (reference wiring, genes placed by orthology):
* Key: -> activation, -| inhibition, => induced expression, =| repressed expression, --- binding, -+- dissociation, ..> indirect effect, -/- lost interaction, ... state change.
* XM25_08150 [iscS] -> sseA/XM25_01995 [TST]
* XM25_08150 [iscS] -> XM25_15875 [tusA]
* MoaD -> MoaE

Genes:
* XM25_08150: hypothetical protein [K04487; EC 2.8.1.7]
* sseA (XM25_12785): 3-mercaptopyruvate sulfurtransferase [K01011; EC 2.8.1.1, 2.8.1.2]
* XM25_01995: Thiosulfate sulfurtransferase, rhodanese [K01011; EC 2.8.1.1, 2.8.1.2]
* XM25_15875: hypothetical protein [K04085; EC 2.8.1.-]
* XM25_13720: hypothetical protein [K00566; EC 2.8.1.13]
* MoaE (XM25_12220): Molybdenum cofactor biosynthesis protein MoaE [K03635; EC 2.8.1.12]
* MoaA (XM25_03020): Molybdenum cofactor biosynthesis protein MoaA [K03639; EC 4.1.99.22]
* MoaA (XM25_01355): Molybdenum cofactor biosynthesis protein MoaA [K03639; EC 4.1.99.22]
* MoaD (XM25_12215): Molybdenum cofactor biosynthesis protein MoaD [K03636]
* moaC (XM25_06070): Molybdenum cofactor biosynthesis protein MoaC [K03637; EC 4.6.1.17]
* MoaB (XM25_01595): Molybdenum cofactor biosynthesis protein MoaB [K03638; EC 2.7.7.75]
